EMBL GEMs Brevibacterium album DSM 18261: 4 hydroxyphenylacetate catabolism
Organism: Brevibacterium album DSM 18261
7 reactions and 6 genes.
The model file names no subsystems; reactions are grouped by the subsystem or pathway that their identifiers have in BiGG, VMH, KEGG or MetaCyc, so a group may be only a fragment of its pathway.

reaction | equation | compartment | EC | gene rule | PMID
4HOXPACMOF: 4 hydroxyphenylacetate 3 monooxygenase FADH2 | FADH2 + O2 + 4-Hydroxyphenylacetate → FAD + H2O + 3-4-Dihydroxyphenylacetate | cytosol | 1.14.14.9 | WP_029088545.1 | -
DHPDO: 3 4 dihydroxyphenylacetate 2 3 dioxygenase | O2 + 3-4-Dihydroxyphenylacetate → H+ + 2-Hydroxy-5-carboxymethylmuconate-Semialdehyde | cytosol | 1.13.11.15 | - | -
CMHMI: 5 carboxymethyl 2 hydroxymuconate delta isomerase | 5-Carboxymethyl-2-hydroxymuconate → 5-Carboxy-2-oxohept-3-enedioate | cytosol | 5.3.3.10 | - | -
OPTCCL: 5 carboxy 2 oxohept 3 enedioate decarboxylation | H+ + 5-Carboxy-2-oxohept-3-enedioate → CO2 + 2-Hydroxyhepta-2-4-dienedioate | cytosol | - | WP_029089311.1 | -
2HH24DDH: 2hh24dd hydratase | H2O + 2-Hydroxyhepta-2-4-dienedioate → 4-Hydroxy-2-ketopimelate | cytosol | - | - | -
4H2KPILY: 4h2kpi Lyase | 4-Hydroxy-2-ketopimelate → Pyruvate + Succinic semialdehyde | cytosol | 4.1.2.52 | WP_035281340.1 or WP_084499581.1 | -
HPA3MO: 4 hydroxyphenylacetate 3 monooxygenase nadh | H+ + NADH + O2 + 4-Hydroxyphenylacetate → H2O + NAD+ + 3-4-Dihydroxyphenylacetate | cytosol | 1.14.14.9 | WP_029088545.1 or WP_035280688.1 or WP_084499469.1 | -

Genes: WP_035281340.1, WP_084499581.1, WP_029088545.1, WP_035280688.1, WP_084499469.1, WP_029089311.1